Pathway: Purine metabolism - Spirosoma endbachense
KEGG pathway senf00230
Organism: Spirosoma endbachense (Prokaryotes > Bacteria > Bacteroidota > Spirosoma)
The steps and any description are KEGG's general ones. This genome's genes are matched to them by orthology.
Class: Metabolism > Nucleotide metabolism

## De novo purine biosynthesis, PRPP + glutamine => IMP (module M00048, complete in this genome)
1) 5-Phospho-alpha-D-ribose 1-diphosphate + L-Glutamine => 5-Phosphoribosylamine. 5-Phosphoribosylamine + Diphosphate + L-Glutamate <=> L-Glutamine + 5-Phospho-alpha-D-ribose 1-diphosphate + H2O (R01072, EC 2.4.2.14). Catalysed by amidophosphoribosyltransferase: GJR95_22480.
2) 5-Phosphoribosylamine => 5'-Phosphoribosylglycinamide. ATP + 5-Phosphoribosylamine + Glycine <=> ADP + Orthophosphate + 5'-Phosphoribosylglycinamide (R04144, EC 6.3.4.13). Catalysed by phosphoribosylamine---glycine ligase: purD (GJR95_25225).
3) 5'-Phosphoribosylglycinamide => 5'-Phosphoribosyl-N-formylglycinamide. 10-Formyltetrahydrofolate + 5'-Phosphoribosylglycinamide <=> Tetrahydrofolate + 5'-Phosphoribosyl-N-formylglycinamide (R04325, EC 2.1.2.2). Catalysed by phosphoribosylglycinamide formyltransferase 1: purN (GJR95_04090).
4) 5'-Phosphoribosyl-N-formylglycinamide => 2-(Formamido)-N1-(5'-phosphoribosyl)acetamidine. ATP + 5'-Phosphoribosyl-N-formylglycinamide + L-Glutamine + H2O <=> ADP + Orthophosphate + 2-(Formamido)-N1-(5'-phosphoribosyl)acetamidine + L-Glutamate (R04463, EC 6.3.5.3). Catalysed by phosphoribosylformylglycinamidine synthase subunit PurS: purS (GJR95_20445); phosphoribosylformylglycinamidine synthase subunit PurQ / glutaminase: purQ (GJR95_14040); phosphoribosylformylglycinamidine synthase subunit PurL: purL (GJR95_34665).
5) 2-(Formamido)-N1-(5'-phosphoribosyl)acetamidine => Aminoimidazole ribotide. ATP + 2-(Formamido)-N1-(5'-phosphoribosyl)acetamidine <=> ADP + Orthophosphate + Aminoimidazole ribotide (R04208, EC 6.3.3.1). Catalysed by phosphoribosylformylglycinamidine cyclo-ligase: GJR95_28225.
6) Aminoimidazole ribotide => 5-Carboxyamino-1-(5-phospho-D-ribosyl)imidazole. ATP + Aminoimidazole ribotide + HCO3- <=> ADP + Orthophosphate + 5-Carboxyamino-1-(5-phospho-D-ribosyl)imidazole (R07404, EC 6.3.4.18). Catalysed by 5-(carboxyamino)imidazole ribonucleotide synthase: GJR95_15785.
7) 5-Carboxyamino-1-(5-phospho-D-ribosyl)imidazole <=> 1-(5-Phospho-D-ribosyl)-5-amino-4-imidazolecarboxylate (R07405, EC 5.4.99.18). Catalysed by 5-(carboxyamino)imidazole ribonucleotide mutase: purE (GJR95_28245).
8) 1-(5-Phospho-D-ribosyl)-5-amino-4-imidazolecarboxylate <=> 1-(5'-Phosphoribosyl)-5-amino-4-(N-succinocarboxamide)-imidazole. ATP + 1-(5-Phospho-D-ribosyl)-5-amino-4-imidazolecarboxylate + L-Aspartate <=> ADP + Orthophosphate + 1-(5'-Phosphoribosyl)-5-amino-4-(N-succinocarboxamide)-imidazole (R04591, EC 6.3.2.6). Catalysed by phosphoribosylaminoimidazole-succinocarboxamide synthase: GJR95_33545.
9) 1-(5'-Phosphoribosyl)-5-amino-4-(N-succinocarboxamide)-imidazole <=> 1-(5'-Phosphoribosyl)-5-amino-4-imidazolecarboxamide. 1-(5'-Phosphoribosyl)-5-amino-4-(N-succinocarboxamide)-imidazole <=> Fumarate + 1-(5'-Phosphoribosyl)-5-amino-4-imidazolecarboxamide (R04559, EC 4.3.2.2). Catalysed by adenylosuccinate lyase: purB (GJR95_25270).
10) 1-(5'-Phosphoribosyl)-5-amino-4-imidazolecarboxamide => 1-(5'-Phosphoribosyl)-5-formamido-4-imidazolecarboxamide. 10-Formyltetrahydrofolate + 1-(5'-Phosphoribosyl)-5-amino-4-imidazolecarboxamide <=> Tetrahydrofolate + 1-(5'-Phosphoribosyl)-5-formamido-4-imidazolecarboxamide (R04560, EC 2.1.2.3). Catalysed by phosphoribosylaminoimidazolecarboxamide formyltransferase / IMP cyclohydrolase: purH (GJR95_30350).
11) 1-(5'-Phosphoribosyl)-5-formamido-4-imidazolecarboxamide <=> IMP. IMP + H2O <=> 1-(5'-Phosphoribosyl)-5-formamido-4-imidazolecarboxamide (R01127, EC 3.5.4.10). Catalysed by phosphoribosylaminoimidazolecarboxamide formyltransferase / IMP cyclohydrolase: purH.

## Adenine ribonucleotide degradation, AMP => Urate (module M00958, complete in this genome)
1) AMP => IMP. Reaction R00181. No gene is listed for this step.
2) IMP => Inosine. IMP + H2O <=> Inosine + Orthophosphate (R01126, EC 3.1.3.5). Catalysed by 5'-nucleotidase: GJR95_14035; 5'/3'-nucleotidase: surE (GJR95_36490).
3) From the substrate of step 1: AMP => Adenosine. AMP + H2O <=> Adenosine + Orthophosphate (R00183, EC 3.1.3.5). Catalysed by 5'-nucleotidase: GJR95_14035; 5'/3'-nucleotidase: surE.
4) Adenosine => Inosine. Adenosine + H2O <=> Inosine + Ammonia (R01560, EC 3.5.4.4). Catalysed by purine-nucleoside/S-methyl-5'-thioadenosine phosphorylase / adenosine deaminase: pgeF (GJR95_21240).
5) Inosine <=> Hypoxanthine. Inosine + Orthophosphate <=> Hypoxanthine + alpha-D-Ribose 1-phosphate (R01863, EC 2.4.2.1). Catalysed by purine-nucleoside/S-methyl-5'-thioadenosine phosphorylase / adenosine deaminase: pgeF.
6) Hypoxanthine => Xanthine. Hypoxanthine + NAD+ + H2O <=> Xanthine + NADH + H+ (R01768, EC 1.17.1.4). Catalysed by xanthine dehydrogenase YagR molybdenum-binding subunit: GJR95_02615, GJR95_26635, GJR95_37690, GJR95_37730; xanthine dehydrogenase YagS FAD-binding subunit: GJR95_02610, GJR95_26640, GJR95_37685, GJR95_37725; xanthine dehydrogenase small subunit: GJR95_03825; xanthine dehydrogenase large subunit: GJR95_03820; xanthine dehydrogenase YagT iron-sulfur-binding subunit: GJR95_02605, GJR95_26645, paoA (GJR95_37680), GJR95_37720.
7) Xanthine => Urate. Xanthine + NAD+ + H2O <=> Urate + NADH + H+ (R02103, EC 1.17.1.4). Catalysed by xanthine dehydrogenase YagR molybdenum-binding subunit: GJR95_02615, GJR95_26635, GJR95_37690, GJR95_37730; xanthine dehydrogenase YagS FAD-binding subunit: GJR95_02610, GJR95_26640, GJR95_37685, GJR95_37725; xanthine dehydrogenase small subunit: GJR95_03825; xanthine dehydrogenase large subunit: GJR95_03820; xanthine dehydrogenase YagT iron-sulfur-binding subunit: GJR95_02605, GJR95_26645, paoA, GJR95_37720.

## Guanine ribonucleotide biosynthesis, IMP => GDP,GTP (module M00050, complete in this genome)
1) IMP => Xanthosine 5'-phosphate. IMP + NAD+ + H2O <=> Xanthosine 5'-phosphate + NADH + H+ (R01130, EC 1.1.1.205). Catalysed by IMP dehydrogenase: guaB (GJR95_03270).
2) Xanthosine 5'-phosphate => GMP. ATP + Xanthosine 5'-phosphate + Ammonia <=> AMP + Diphosphate + GMP (R01230, EC 6.3.5.2). Catalysed by GMP synthase (glutamine-hydrolysing): guaA (GJR95_33405). Alternatively: ATP + Xanthosine 5'-phosphate + L-Glutamine + H2O <=> AMP + Diphosphate + GMP + L-Glutamate (R01231, EC 6.3.5.2). Catalysed by GMP synthase (glutamine-hydrolysing): guaA.
3) GMP <=> GDP. ATP + GMP <=> ADP + GDP (R00332, EC 2.7.4.8). Catalysed by guanylate kinase: GJR95_29965.
4) GDP <=> GTP. ATP + GDP <=> ADP + GTP (R00330, EC 2.7.4.6). Catalysed by nucleoside-diphosphate kinase: GJR95_28155.

## Adenine ribonucleotide biosynthesis, IMP => ADP,ATP (module M00049, complete in this genome)
1) IMP => N6-(1,2-Dicarboxyethyl)-AMP. GTP + IMP + L-Aspartate <=> GDP + Orthophosphate + N6-(1,2-Dicarboxyethyl)-AMP (R01135, EC 6.3.4.4). Catalysed by adenylosuccinate synthase: GJR95_01320.
2) N6-(1,2-Dicarboxyethyl)-AMP => AMP. N6-(1,2-Dicarboxyethyl)-AMP <=> Fumarate + AMP (R01083, EC 4.3.2.2). Catalysed by adenylosuccinate lyase: purB.
3) AMP <=> ADP. ATP + AMP <=> 2 ADP (R00127, EC 2.7.4.3). Catalysed by adenylate kinase: GJR95_27030.
4) ADP <=> ATP. ATP + NDP <=> ADP + Nucleoside triphosphate (R00331, EC 2.7.4.6). Catalysed by nucleoside-diphosphate kinase: GJR95_28155.

## Deoxyribonucleotide biosynthesis, ADP/GDP/CDP/UDP => dATP/dGTP/dCTP/dUTP (module M00053, complete in this genome)
1) ADP => dADP. dADP + Thioredoxin disulfide + H2O <=> Thioredoxin + ADP (R02017, EC 1.17.4.1). Catalysed by ribonucleoside-diphosphate reductase alpha chain: GJR95_39065; ribonucleoside-diphosphate reductase beta chain: GJR95_29875.
2) dADP <=> dATP. ATP + dADP <=> ADP + dATP (R01137, EC 2.7.4.6). Catalysed by nucleoside-diphosphate kinase: GJR95_28155.
3) New starting compound: GDP => dGDP. dGDP + Thioredoxin disulfide + H2O <=> GDP + Thioredoxin (R02019, EC 1.17.4.1). Catalysed by ribonucleoside-diphosphate reductase alpha chain: GJR95_39065; ribonucleoside-diphosphate reductase beta chain: GJR95_29875.
4) dGDP <=> dGTP. ATP + dGDP <=> ADP + dGTP (R01857, EC 2.7.4.6). Catalysed by nucleoside-diphosphate kinase: GJR95_28155.
5) New starting compound: CDP => dCDP. dCDP + Thioredoxin disulfide + H2O <=> Thioredoxin + CDP (R02024, EC 1.17.4.1). Catalysed by ribonucleoside-diphosphate reductase alpha chain: GJR95_39065; ribonucleoside-diphosphate reductase beta chain: GJR95_29875.
6) dCDP => dCTP. ATP + dCDP <=> ADP + dCTP (R02326, EC 2.7.4.6). Catalysed by nucleoside-diphosphate kinase: GJR95_28155.
7) New starting compound: UDP => dUDP. dUDP + Thioredoxin disulfide + H2O <=> Thioredoxin + UDP (R02018, EC 1.17.4.1). Catalysed by ribonucleoside-diphosphate reductase alpha chain: GJR95_39065; ribonucleoside-diphosphate reductase beta chain: GJR95_29875.
8) dUDP => dUTP. ATP + dUDP <=> ADP + dUTP (R02331, EC 2.7.4.6). Catalysed by nucleoside-diphosphate kinase: GJR95_28155.

## Guanine ribonucleotide degradation, GMP => Urate (module M00959, complete in this genome)
1) GMP => Guanosine. GMP + H2O <=> Guanosine + Orthophosphate (R01227, EC 3.1.3.5). Catalysed by 5'-nucleotidase: GJR95_14035; 5'/3'-nucleotidase: surE.
2) Guanosine <=> Guanine. Guanosine + Orthophosphate <=> Guanine + alpha-D-Ribose 1-phosphate (R02147, EC 2.4.2.1). Catalysed by purine-nucleoside/S-methyl-5'-thioadenosine phosphorylase / adenosine deaminase: pgeF.
3) Guanine => Xanthine. Guanine + H2O <=> Xanthine + Ammonia (R01676, EC 3.5.4.3). Catalysed by guanine deaminase: GJR95_33310.
4) Xanthine => Urate. Reaction R02103 (GJR95_02615, GJR95_26635, GJR95_37690, GJR95_37730, GJR95_02610, GJR95_26640, GJR95_37685, GJR95_37725, GJR95_03825, GJR95_03820, GJR95_02605, GJR95_26645, paoA, GJR95_37720), as in step 7 of module M00958.

## Purine degradation, xanthine => urea (module M00546, partly present)
1) Xanthine => Urate. Reaction R02103 (GJR95_02615, GJR95_26635, GJR95_37690, GJR95_37730, GJR95_02610, GJR95_26640, GJR95_37685, GJR95_37725, GJR95_03825, GJR95_03820, GJR95_02605, GJR95_26645, paoA, GJR95_37720), as in step 7 of module M00958.
2) Urate => 5-Hydroxyisourate. Urate + Oxygen + H2O <=> 5-Hydroxyisourate + Hydrogen peroxide (R02106, EC 1.7.3.3). Catalysed by urate oxidase: pucL (GJR95_03755).
3) 5-Hydroxyisourate => 5-Hydroxy-2-oxo-4-ureido-2,5-dihydro-1H-imidazole-5-carboxylate. 5-Hydroxyisourate + H2O <=> 5-Hydroxy-2-oxo-4-ureido-2,5-dihydro-1H-imidazole-5-carboxylate (R06601, EC 3.5.2.17). Catalysed by 5-hydroxyisourate hydrolase: uraH (GJR95_03730).
4) 5-Hydroxy-2-oxo-4-ureido-2,5-dihydro-1H-imidazole-5-carboxylate => (S)-Allantoin. 5-Hydroxy-2-oxo-4-ureido-2,5-dihydro-1H-imidazole-5-carboxylate <=> (S)-Allantoin + CO2 (R06604, EC 4.1.1.97). Catalysed by 2-oxo-4-hydroxy-4-carboxy-5-ureidoimidazoline decarboxylase: uraD (GJR95_03735).
5) (S)-Allantoin <=> Allantoate. (S)-Allantoin + H2O <=> Allantoate (R02425, EC 3.5.2.5). Catalysed by allantoinase: allB (GJR95_03750).
6) Allantoate <=> Urea. Reaction R02422. No gene is listed for this step.

## Further reactions
- D-Ribose 5-phosphate => 5-Phospho-alpha-D-ribose 1-diphosphate. ATP + D-Ribose 5-phosphate <=> AMP + 5-Phospho-alpha-D-ribose 1-diphosphate (R01049, EC 2.7.6.1). Catalysed by ribose-phosphate pyrophosphokinase: prs (GJR95_22870).
- AMP => Adenine. AMP + H2O <=> Adenine + D-Ribose 5-phosphate (R00182, EC 3.2.2.4). Catalysed by AMP nucleosidase: GJR95_14385.
- Adenine => Hypoxanthine. Adenine + H2O <=> Hypoxanthine + Ammonia (R01244, EC 3.5.4.2). Catalysed by adenine deaminase: ade (GJR95_13795).
- Hypoxanthine => IMP. IMP + Diphosphate <=> Hypoxanthine + 5-Phospho-alpha-D-ribose 1-diphosphate (R01132, EC 2.4.2.8). Catalysed by hypoxanthine phosphoribosyltransferase: hpt (GJR95_27380).
- Deoxyadenosine => dAMP. ATP + Deoxyadenosine <=> ADP + dAMP (R02089, EC 2.7.1.76). Catalysed by deoxyadenosine/deoxycytidine kinase: GJR95_36510.
- dAMP <=> dADP. ATP + dAMP <=> ADP + dADP (R01547, EC 2.7.4.3). Catalysed by adenylate kinase: GJR95_27030.
- dAMP <=> Deoxyadenosine. dAMP + H2O <=> Deoxyadenosine + Orthophosphate (R02088, EC 3.1.3.5). Catalysed by 5'-nucleotidase: GJR95_14035; 5'/3'-nucleotidase: surE.
- Adenosine <=> Adenine. Adenosine + Orthophosphate <=> Adenine + alpha-D-Ribose 1-phosphate (R01561, EC 2.4.2.1). Catalysed by purine-nucleoside/S-methyl-5'-thioadenosine phosphorylase / adenosine deaminase: pgeF.
- Xanthine => Xanthosine 5'-phosphate. Xanthosine 5'-phosphate + Diphosphate <=> Xanthine + 5-Phospho-alpha-D-ribose 1-diphosphate (R02142, EC 2.4.2.8). Catalysed by hypoxanthine phosphoribosyltransferase: hpt.
- Xanthosine 5'-phosphate => Xanthosine. Xanthosine 5'-phosphate + H2O <=> Xanthosine + Orthophosphate (R02719, EC 3.1.3.5). Catalysed by 5'-nucleotidase: GJR95_14035; 5'/3'-nucleotidase: surE.
- Allantoate => (S)-Ureidoglycine. Allantoate + H2O <=> (S)-Ureidoglycine + Ammonia + CO2 (R02423, EC 3.5.3.9). Catalysed by allantoate deiminase: GJR95_03745.
- (S)-Ureidoglycine => (S)-Ureidoglycolate. (S)-Ureidoglycine + H2O <=> (S)-Ureidoglycolate + Ammonia (R05554, EC 3.5.3.26). Catalysed by (S)-ureidoglycine aminohydrolase: GJR95_03740.
- Urea => HCO3- + Ammonia. Urea + 2 H2O <=> HCO3- + 2 Ammonia (R13420, EC 3.5.1.5). Catalysed by urease subunit alpha: ureC (GJR95_03790); urease subunit beta: GJR95_03795; urease subunit gamma: ureA (GJR95_03800).
- ATP => 3',5'-Cyclic AMP. ATP <=> 3',5'-Cyclic AMP + Diphosphate (R00089, EC 4.6.1.1). Catalysed by adenylate cyclase: GJR95_07095, GJR95_36380, GJR95_36690, GJR95_38620.
- 3',5'-Cyclic AMP => AMP. 3',5'-Cyclic AMP + H2O <=> AMP (R00191, EC 3.1.4.53). Catalysed by 3',5'-cyclic-AMP phosphodiesterase: GJR95_03290.
- Guanine => GMP. GMP + Diphosphate <=> Guanine + 5-Phospho-alpha-D-ribose 1-diphosphate (R01229, EC 2.4.2.8). Catalysed by hypoxanthine phosphoribosyltransferase: hpt.
- dGTP => dGMP. dGTP + H2O <=> dGMP + Diphosphate (R01855, EC 3.6.1.-). Catalysed by XTP/dITP diphosphohydrolase: rdgB (GJR95_28170).
- dGMP <=> Deoxyguanosine. dGMP + H2O <=> Deoxyguanosine + Orthophosphate (R01968, EC 3.1.3.5). Catalysed by 5'-nucleotidase: GJR95_14035; 5'/3'-nucleotidase: surE.
- dGMP <=> dGDP. ATP + dGMP <=> ADP + dGDP (R02090, EC 2.7.4.8). Catalysed by guanylate kinase: GJR95_29965.
- N6-Succino-2-amino-2'-deoxyadenylate => dZMP. N6-Succino-2-amino-2'-deoxyadenylate <=> dZMP + Fumarate (R12851, EC 4.3.2.2). Catalysed by adenylosuccinate lyase: purB.
- dZMP => dZDP. dZMP + ATP <=> dZDP + ADP (R12852, EC 2.7.4.8). Catalysed by guanylate kinase: GJR95_29965.
- dZDP => dZTP. dZDP + ATP <=> dZTP + ADP (R12853, EC 2.7.4.6). Catalysed by nucleoside-diphosphate kinase: GJR95_28155.
- GTP => Guanosine 3'-diphosphate 5'-triphosphate. ATP + GTP <=> AMP + Guanosine 3'-diphosphate 5'-triphosphate (R00429, EC 2.7.6.5). Catalysed by GTP diphosphokinase / guanosine-3',5'-bis(diphosphate) 3'-diphosphatase: GJR95_01340.
- Guanosine 3'-diphosphate 5'-triphosphate <=> Guanosine 3',5'-bis(diphosphate). Guanosine 3'-diphosphate 5'-triphosphate + H2O <=> Guanosine 3',5'-bis(diphosphate) + Orthophosphate (R03409, EC 3.6.1.11, 3.6.1.40). Catalysed by exopolyphosphatase / guanosine-5'-triphosphate,3'-diphosphate pyrophosphatase: GJR95_15525, GJR95_29060.
- Guanosine 3',5'-bis(diphosphate) <=> GDP. Guanosine 3',5'-bis(diphosphate) + H2O <=> GDP + Diphosphate (R00336, EC 3.1.7.2). Catalysed by GTP diphosphokinase / guanosine-3',5'-bis(diphosphate) 3'-diphosphatase: GJR95_01340.
- GTP => 3',5'-Cyclic GMP. GTP <=> 3',5'-Cyclic GMP + Diphosphate (R00434, EC 4.6.1.1). Catalysed by adenylate cyclase: GJR95_07095, GJR95_36380, GJR95_36690, GJR95_38620.
- IDP <=> ITP. ATP + IDP <=> ADP + ITP (R00722, EC 2.7.4.6). Catalysed by nucleoside-diphosphate kinase: GJR95_28155.
- ITP => IMP. ITP + H2O <=> IMP + Diphosphate (R00720, EC 3.6.1.66). Catalysed by XTP/dITP diphosphohydrolase: rdgB.
- ADP-ribose => alpha-D-Ribose 1-phosphate. ADP-ribose + H2O <=> alpha-D-Ribose 1-phosphate + AMP (R01885, EC 3.6.1.21). Catalysed by ADP-sugar diphosphatase: GJR95_27635.
- alpha-D-Ribose 1-phosphate <=> D-Ribose 5-phosphate (R01057, EC 5.4.2.2). Catalysed by phosphoglucomutase: GJR95_19765.
- XTP => Xanthosine 5'-phosphate. XTP + H2O <=> Xanthosine 5'-phosphate + Diphosphate (R02720, EC 3.6.1.66). Catalysed by XTP/dITP diphosphohydrolase: rdgB.
- dIDP <=> dITP. ATP + dIDP <=> ADP + dITP (R03530, EC 2.7.4.6). Catalysed by nucleoside-diphosphate kinase: GJR95_28155.
- dITP => 2'-Deoxyinosine 5'-phosphate. dITP + H2O <=> 2'-Deoxyinosine 5'-phosphate + Diphosphate (R03531, EC 3.6.1.66). Catalysed by XTP/dITP diphosphohydrolase: rdgB.
- 3'-AMP => Adenosine. 3'-AMP + H2O <=> Adenosine + Orthophosphate (R01562, EC 3.1.3.6). Catalysed by 5'/3'-nucleotidase: surE.
- Guanosine 3'-phosphate => Guanosine. Guanosine 3'-phosphate + H2O <=> Guanosine + Orthophosphate (R02148, EC 3.1.3.6). Catalysed by 5'/3'-nucleotidase: surE.
- Sulfate => Adenylyl sulfate. ATP + Sulfate <=> Diphosphate + Adenylyl sulfate (R00529, EC 2.7.7.4). Catalysed by sulfate adenylyltransferase subunit 1: GJR95_17850; sulfate adenylyltransferase subunit 2: cysD (GJR95_17845).

## Modules complete in this genome
- De novo purine biosynthesis, PRPP + glutamine => IMP (M00048)
- Adenine ribonucleotide biosynthesis, IMP => ADP,ATP (M00049)
- Guanine ribonucleotide biosynthesis, IMP => GDP,GTP (M00050)
- Deoxyribonucleotide biosynthesis, ADP/GDP/CDP/UDP => dATP/dGTP/dCTP/dUTP (M00053)
- PRPP biosynthesis, ribose-5P => PRPP (M00005)
- Guanine ribonucleotide degradation, GMP => Urate (M00959)
- Adenine ribonucleotide degradation, AMP => Urate (M00958)
